Organism: Utricularia gibba
Source: MapMan bin assignment (PLAZA 5.0)

Factor (1):
unitig_0.g1045

Factor (1):
unitig_62.g23920

Factor (1):
unitig_22.g6695

MapMan bin: Protein biosynthesis > ribosome biogenesis > small ribosomal subunit (SSU) > SSU processome > pre-40S ribosomal subunit nuclear assembly > UtpA module
Identifier: 17.1.3.2.1.2
Parent bin: Protein biosynthesis > ribosome biogenesis > small ribosomal subunit (SSU) > SSU processome > pre-40S ribosomal subunit nuclear assembly
Child terms with annotated genes: Protein biosynthesis > ribosome biogenesis > small ribosomal subunit (SSU) > SSU processome > pre-40S ribosomal subunit nuclear assembly > UtpA module > assembly factor (UTP4/PCN) (1); Protein biosynthesis > ribosome biogenesis > small ribosomal subunit (SSU) > SSU processome > pre-40S ribosomal subunit nuclear assembly > UtpA module > assembly factor (UTP10) (1); Protein biosynthesis > ribosome biogenesis > small ribosomal subunit (SSU) > SSU processome > pre-40S ribosomal subunit nuclear assembly > UtpA module > assembly factor (SWA1) (1)
